DNA damage response > homologous recombination repair (HR) > DNA resection MRE11-RAD50-NBS1 (MRN) complex > component RAD50
Salvia bowleyana, MapMan bin assignment (PLAZA 5.0)

Identifier: 14.3.3.2
Parent bin: DNA damage response > homologous recombination repair (HR) > DNA resection MRE11-RAD50-NBS1 (MRN) complex

Genes assigned to this bin (1):
- SalBow8G0828
